A KEGG organism pathway
Organism: Phytophthora infestans (Eukaryotes > Protists > Stramenopiles > Oomycetes)
Projected from a reference pathway through KEGG orthologs, so not all of it need apply to this organism.

[Reaction sequence 1]
1. GDP-mannose => GDP-4-dehydro-6-deoxy-D-mannose. GDP-mannose <=> GDP-4-dehydro-6-deoxy-D-mannose + H2O (R00888, EC 4.2.1.47). Catalysed by GDPmannose 4,6-dehydratase: PITG_07023.
2. GDP-4-dehydro-6-deoxy-D-mannose => GDP-L-fucose. GDP-L-fucose + NADP+ <=> GDP-4-dehydro-6-deoxy-D-mannose + NADPH + H+ (R05692, EC 1.1.1.271). Catalysed by GDP-L-fucose synthase: PITG_14642.

[Reaction sequence 2 (genes listed for only part of it)]
1. D-Fructose 6-phosphate <=> D-Mannose 6-phosphate. D-Mannose 6-phosphate <=> D-Fructose 6-phosphate (R00772, EC 5.3.1.8). Catalysed by mannose-6-phosphate isomerase: PITG_19774.
2. D-Mannose 6-phosphate <=> D-Mannose 1-phosphate. Reaction R01818. No gene is listed for this step.
3. D-Mannose 1-phosphate => GDP-mannose. GTP + D-Mannose 1-phosphate <=> Diphosphate + GDP-mannose (R00885, EC 2.7.7.13). Catalysed by mannose-1-phosphate guanylyltransferase: PITG_11097, PITG_14229.

[Further reactions]
  D-Fructose => D-Fructose 6-phosphate. ATP + D-Fructose <=> ADP + D-Fructose 6-phosphate (R00760, EC 2.7.1.4). Catalysed by fructokinase: PITG_20465.
  D-Fructose 6-phosphate => D-Fructose 1,6-bisphosphate. ATP + D-Fructose 6-phosphate <=> ADP + D-Fructose 1,6-bisphosphate (R00756, EC 2.7.1.11). Catalysed by 6-phosphofructokinase 1: PITG_03598.
  D-Fructose 1,6-bisphosphate => D-Fructose 6-phosphate. D-Fructose 1,6-bisphosphate + H2O <=> D-Fructose 6-phosphate + Orthophosphate (R00762, EC 3.1.3.11). Catalysed by fructose-1,6-bisphosphatase I: PITG_02038.
  D-Fructose 1,6-bisphosphate <=> D-Glyceraldehyde 3-phosphate. D-Fructose 1,6-bisphosphate <=> Glycerone phosphate + D-Glyceraldehyde 3-phosphate (R01068, EC 4.1.2.13). Catalysed by fructose-bisphosphate aldolase, class II: PITG_02785.
  D-Glyceraldehyde 3-phosphate <=> Glycerone phosphate (R01015, EC 5.3.1.1). Catalysed by triosephosphate isomerase (TIM): PITG_03078, PITG_13116, PITG_16048.
  D-Fructose => D-Fructose 1-phosphate. ATP + D-Fructose <=> ADP + D-Fructose 1-phosphate (R00866, EC 2.7.1.3). Catalysed by ketohexokinase: PITG_02500.
  D-Fructose 1-phosphate <=> Glycerone phosphate + D-Glyceraldehyde (R02568, EC 4.1.2.13). Catalysed by fructose-bisphosphate aldolase, class II: PITG_02785.
  1,4-beta-D-Mannan => D-Mannose. 1,4-beta-D-Mannan + (n-1) H2O <=> n D-Mannose (R01332, EC 3.2.1.78). Catalysed by mannan endo-1,4-beta-mannosidase: PITG_09185, PITG_09192.
  alpha-D-Glucose <=> D-Fructose (R00878, EC 5.3.1.5). Catalysed by xylose isomerase: PITG_07905.

This pathway is Fructose and mannose metabolism - Phytophthora infestans.
KEGG pathway pif00051
Class: Metabolism > Carbohydrate metabolism

[Modules complete in this genome]
  GDP-L-Fuc biosynthesis, GDP-Man => GDP-L-Fuc (M01016)
